Oxalate degradation in Amycolatopsis tolypomycina

Class: Metabolic intermediate degradation. Proteins placed by automatic annotation (unreviewed entries).

Sub-pathway: CO(2) and formate from oxalate
Step 1 of 2: formyl-CoA transferase (EC 2.8.3.16). Genes: frc (SAMN04489727_5394, A0A1H4W0M8)
  formyl-CoA + oxalate = oxalyl-CoA + formate [RHEA:16545]
